Solute transport > channels > MCU calcium uniporter complex > regulatory component MICU
Spirodela polyrhiza, MapMan bin assignment (MapMan store resource 545)

Identifier: 24.3.15.2
Parent bin: Solute transport > channels > MCU calcium uniporter complex

Genes assigned to this bin (1):
- spipo10g0054000
